# Naphthalene degradation - Halalkalibacterium halodurans
KEGG pathway bha00626
Organism: Halalkalibacterium halodurans (Prokaryotes > Bacteria > Bacilli > Halalkalibacterium)
Projected from a reference pathway through KEGG orthologs, so not all of it need apply to this organism.
Class: Metabolism > Xenobiotics biodegradation and metabolism

Reactions:
  1-Hydroxymethylnaphthalene => 1-Naphthaldehyde. 1-Hydroxymethylnaphthalene + NAD+ <=> 1-Naphthaldehyde + NADH + H+ (R06917, EC 1.1.1.1). Catalysed by S-(hydroxymethyl)glutathione dehydrogenase / alcohol dehydrogenase: adhB (BH1829); alcohol dehydrogenase, propanol-preferring: BH0538.
  (2-Naphthyl)methanol => 2-Naphthaldehyde. (2-Naphthyl)methanol + NAD+ <=> 2-Naphthaldehyde + NADH + H+ (R06927, EC 1.1.1.1). Catalysed by S-(hydroxymethyl)glutathione dehydrogenase / alcohol dehydrogenase: adhB; alcohol dehydrogenase, propanol-preferring: BH0538.
